# Chlorocyclohexane and chlorobenzene degradation - Picosynechococcus sp. PCC 7002
KEGG pathway syp00361
Organism: Picosynechococcus sp. PCC 7002 (Prokaryotes > Bacteria > Cyanobacteriota > Picosynechococcus)
Genes are placed on KEGG's reference pathway by orthology. The organism may not use every step.
Class: Metabolism > Xenobiotics biodegradation and metabolism

Reactions:
  2,5-Dichloro-carboxymethylenebut-2-en-4-olide => 2,5-Dichloro-4-oxohex-2-enedioate. 2,5-Dichloro-carboxymethylenebut-2-en-4-olide + H2O <=> 2,5-Dichloro-4-oxohex-2-enedioate (R06835, EC 3.1.1.45). Catalysed by carboxymethylenebutenolidase: SYNPCC7002_A2763.
  cis-2-Chloro-4-carboxymethylenebut-2-en-1,4-olide => 2-Chloromaleylacetate. cis-2-Chloro-4-carboxymethylenebut-2-en-1,4-olide + H2O <=> 2-Chloromaleylacetate (R05511, EC 3.1.1.45). Catalysed by carboxymethylenebutenolidase: SYNPCC7002_A2763.
  trans-4-Carboxymethylenebut-2-en-4-olide => 2-Maleylacetate. trans-4-Carboxymethylenebut-2-en-4-olide + H2O <=> 2-Maleylacetate (R06838, EC 3.1.1.45). Catalysed by carboxymethylenebutenolidase: SYNPCC7002_A2763.
  cis-4-Carboxymethylenebut-2-en-4-olide => 2-Maleylacetate. cis-4-Carboxymethylenebut-2-en-4-olide + H2O <=> 2-Maleylacetate (R03893, EC 3.1.1.45). Catalysed by carboxymethylenebutenolidase: SYNPCC7002_A2763.
  Protoanemonin => cis-Acetylacrylate. Protoanemonin + H2O <=> cis-Acetylacrylate (R05510, EC 3.1.1.45). Catalysed by carboxymethylenebutenolidase: SYNPCC7002_A2763.
  2,3,5-Trichlorodienelactone => 2,3,5-Trichloromaleylacetate. 2,3,5-Trichlorodienelactone + H2O <=> 2,3,5-Trichloromaleylacetate (R09136, EC 3.1.1.45). Catalysed by carboxymethylenebutenolidase: SYNPCC7002_A2763.
